One subsystem of EMBL GEMs Loktanella sediminum DSM 28715, a genome-scale metabolic model of Loktanella sediminum DSM 28715: 3 reactions and 6 genes.
The model file names no subsystems; reactions are grouped by the subsystem or pathway that their identifiers have in BiGG, VMH, KEGG or MetaCyc, so a group may be only a fragment of its pathway.

1. Acyl-CoA dehydrogenase (butanoyl-CoA), EC 1.3.99.2
   Crotonoyl-CoA + H+ + NADH -> Butanoyl-CoA + NAD+  (cytosol)
   Genes: WP_072898948.1 or WP_072902866.1

2. Acyl-CoA dehydrogenase (hexanoyl-CoA), EC 1.3.1.44
   H+ + Trans-Hex-2-enoyl-CoA + NADH -> Hexanoyl-CoA (n-C6:0CoA) + NAD+  (cytosol)
   Genes: WP_072898948.1 or WP_072902866.1

3. Fatty acid  CoA ligase  tetradecanoate
   ATP + CoA + Tetradecanoate (n-C14:0) -> AMP + Diphosphate + Tetradecanoyl-CoA (n-C14:0CoA)  (cytosol)
   Genes: WP_072901152.1 or WP_072901175.1 or WP_072901528.1 or WP_072901932.1

Genes: WP_072898948.1, WP_072902866.1, WP_072901152.1, WP_072901175.1, WP_072901528.1, WP_072901932.1

Subsystem: Fatty Acid Degradation